Tetrahydrofolate interconversion in Desulfosporosinus lacus DSM 15449

Class: One-carbon metabolism. Proteins placed by automatic annotation (unreviewed entries).

Member: glycine hydroxymethyltransferase (EC 2.1.2.1). Genes: glyA (SAMN02746098_00437, A0A1M5R250)
  (6R)-5,10-methylene-5,6,7,8-tetrahydrofolate + glycine + H2O = (6S)-5,6,7,8-tetrahydrofolate + L-serine [RHEA:15481]
Member: methylenetetrahydrofolate reductase (NADH) (EC 1.5.1.54); methylenetetrahydrofolate reductase [NAD(P)H] (EC 1.5.1.20). Genes: SAMN02746098_05235 (A0A1M6GX10)
  (6S)-5-methyl-5,6,7,8-tetrahydrofolate + NAD(+) = (6R)-5,10-methylene-5,6,7,8-tetrahydrofolate + NADH + H(+) [RHEA:19821]
Member: formate--tetrahydrofolate ligase (EC 6.3.4.3). Genes: fhs (SAMN02746098_00021, A0A1M5PUH5)
  (6S)-5,6,7,8-tetrahydrofolate + formate + ATP = (6R)-10-formyltetrahydrofolate + ADP + phosphate [RHEA:20221]
Member: methenyltetrahydrofolate cyclohydrolase (EC 3.5.4.9); methylenetetrahydrofolate dehydrogenase (NADP(+)) (EC 1.5.1.5). Genes: folD (SAMN02746098_02771, A0A1M5YZF1)
  (6R)-5,10-methenyltetrahydrofolate + H2O = (6R)-10-formyltetrahydrofolate + H(+) [RHEA:23700]
  (6R)-5,10-methylene-5,6,7,8-tetrahydrofolate + NADP(+) = (6R)-5,10-methenyltetrahydrofolate + NADPH [RHEA:22812]
